Photosynthesis > photophosphorylation > cytochrome b6/f complex > assembly > CCB cytochrome b6 maturation system (system IV) > assembly factor (CCB2)
Cucumis sativus, MapMan bin assignment (MapMan store resource 536)

Identifier: 1.1.2.9.1.2
Parent bin: Photosynthesis > photophosphorylation > cytochrome b6/f complex > assembly > CCB cytochrome b6 maturation system (system IV)

Genes assigned to this bin (1):
- csav3_3g016830
